Nucleotide Metabolism in Fictibacillus enclensis NIO 1003
Subsystem of EMBL GEMs Fictibacillus enclensis NIO 1003, a genome-scale metabolic model of Fictibacillus enclensis NIO 1003. It holds 4 reactions and 4 genes.
The model file names no subsystems; reactions are grouped by the subsystem or pathway that their identifiers have in BiGG, VMH, KEGG or MetaCyc, so a group may be only a fragment of its pathway.

reaction | equation | compartment | EC | gene rule | PMID
Adenylate kinase (Inorganic triphosphate) | AMP + Inorganic triphosphate ⇌ ADP + Diphosphate | cytosol | 2.7.4.3 | WP_061975709.1 | -
CMP deaminase | CMP + H+ + H2O → Ammonium + UMP | cytosol | 3.5.4.12 | WP_061971218.1 | -
CTP synthase  NH3 | ATP + Ammonium + UTP → ADP + CTP + 2 H+ + Phosphate | cytosol | 6.3.4.2 | WP_061973433.1 | -
5-Methylcytosine aminohydrolase | H+ + H2O + 5-Methylcytosine ⇌ Ammonium + Thymine | cytosol | 3.5.4.1 | WP_061976027.1 | -

Genes: WP_061975709.1, WP_061971218.1, WP_061973433.1, WP_061976027.1